Gene set: KEGG_MATERNALLY_AFFECTED_UNCOORDINATION
Species: Populus trichocarpa
Database: PlantGSEA
Description: MAternally affected uncoordination

Genes (1):
Potri.019G133000
